A KEGG organism pathway
Organism: Maribellus comscasis (Prokaryotes > Bacteria > Bacteroidota > Maribellus)
The steps and any description are KEGG's general ones. This genome's genes are matched to them by orthology.

[Reactions]
* 5-Hydroxy-L-tryptophan => Serotonin. 5-Hydroxy-L-tryptophan <=> Serotonin + CO2 (R02701, EC 4.1.1.28). Catalysed by aromatic-L-amino-acid/L-tryptophan decarboxylase: GM418_16915.
* L-Tryptophan => Tryptamine. L-Tryptophan <=> Tryptamine + CO2 (R00685, EC 4.1.1.105, 4.1.1.28). Catalysed by aromatic-L-amino-acid/L-tryptophan decarboxylase: GM418_16915.
* 3-Hydroxyanthranilate => Cinnavalininate. 2 3-Hydroxyanthranilate + 4 Oxygen <=> Cinnavalininate + 2 Superoxide + 2 Hydrogen peroxide + 2 H+ (R02670, EC 1.11.1.21). Catalysed by catalase-peroxidase: katG (GM418_01230).
* Indole-3-acetaldehyde => Indole-3-acetate. Indole-3-acetaldehyde + NAD+ + H2O <=> Indole-3-acetate + NADH + H+ (R02678, EC 1.2.1.3). Catalysed by aldehyde dehydrogenase (NAD+): GM418_12005.
* (Indol-3-yl)acetamide => Indole-3-acetate. (Indol-3-yl)acetamide + H2O <=> Indole-3-acetate + Ammonia (R03096, EC 3.5.1.4). Catalysed by amidase: GM418_12670.
* 2-Oxoadipate => Glutaryl-CoA. 2-Oxoadipate + CoA + NAD+ <=> Glutaryl-CoA + CO2 + NADH + H+ (R01933, EC 1.2.1.-). Catalysed by dihydrolipoyl dehydrogenase: lpdA (GM418_04525), lpdA (GM418_16285); 2-oxoglutarate dehydrogenase E2 component (dihydrolipoamide succinyltransferase): GM418_26600, odhB (GM418_00365).
* 5-Hydroxykynurenine => 5-Hydroxykynurenamine. 5-Hydroxykynurenamine + CO2 <=> 5-Hydroxykynurenine (R04909, EC 4.1.1.28). Catalysed by aromatic-L-amino-acid/L-tryptophan decarboxylase: GM418_16915.
* 5-Hydroxyindoleacetaldehyde => 5-Hydroxyindoleacetate. 5-Hydroxyindoleacetaldehyde + NAD+ + H2O <=> 5-Hydroxyindoleacetate + H+ + NADH (R04903, EC 1.2.1.3). Catalysed by aldehyde dehydrogenase (NAD+): GM418_12005.

Name of this pathway: Tryptophan metabolism - Maribellus comscasis
KEGG pathway mcos00380
Class: Metabolism > Amino acid metabolism
